Styrene degradation - Helicobacter gastrofelis
KEGG pathway hga00643
Organism: Helicobacter gastrofelis (Prokaryotes > Bacteria > Campylobacterota > Helicobacter)
Projected from a reference pathway through KEGG orthologs, so not all of it need apply to this organism.
Only part of this genome's gene assignments is listed here.
Class: Metabolism > Xenobiotics biodegradation and metabolism

[Reactions]
Acrylamide => Acrylic acid. Acrylic acid + Ammonia <=> Acrylamide + H2O (R05551, EC 3.5.1.4). Catalysed by amidase: amiE (NHP190012_05170).
2-Phenylacetamide => Phenylacetic acid. 2-Phenylacetamide + H2O <=> Phenylacetic acid + Ammonia (R02540, EC 3.5.1.4). Catalysed by amidase: amiE.
